Organism: Rasiella rasia. Proteins placed by automatic annotation (unreviewed entries).

Member: 6-carboxytetrahydropterin synthase (EC 4.1.2.50). Genes: G5B37_05480 (A0A6G6GKU5), G5B37_09730 (A0A6G6GMT3)
  7,8-dihydroneopterin 3'-triphosphate + H2O = 6-carboxy-5,6,7,8-tetrahydropterin + triphosphate + acetaldehyde + 2 H(+) [RHEA:27966]
Member: 7-carboxy-7-deazaguanine synthase (EC 4.3.99.3). Genes: queE (G5B37_06190, A0A6G6GN86)
  6-carboxy-5,6,7,8-tetrahydropterin + H(+) = 7-carboxy-7-carbaguanine + NH4(+) [RHEA:27974]

Pathway: 7-cyano-7-deazaguanine biosynthesis (purine metabolism) in Rasiella rasia.
